Phospholipid biosynthesis in Geoglobus acetivorans SBH6

Genome GCA_000789255.1 (Euryarchaeota); 4 of 8 orthologous groups present.

- CdsA, CDP-diglyceride synthetase (COG0575; EC 2.7.7.41): GACE_1587 (AIY90622.1, 179 aa)
  a 1,2-diacyl-sn-glycero-3-phosphate + CTP + H(+) = a CDP-1,2-diacyl-sn-glycerol + diphosphate
- Cls, Phosphatidylserine/phosphatidylglycerophosphate/cardiolipin synthase (COG1502; EC 2.7.8.8): GACE_1034 (AIY90078.1, 428 aa), GACE_2008 (AIY91032.1, 454 aa)
  a CDP-1,2-diacyl-sn-glycerol + L-serine = a 1,2-diacyl-sn-glycero-3-phospho-L-serine + CMP + H(+)
- Psd, Phosphatidylserine decarboxylase (COG0688; EC 4.1.1.65): GACE_0951 (AIY89998.1, 188 aa)
  a 1,2-diacyl-sn-glycero-3-phospho-L-serine + H(+) = a 1,2-diacyl-sn-glycero-3-phosphoethanolamine + CO2
- PgsA, Phosphatidylglycerophosphate synthase (COG0558; EC 2.7.8.5): GACE_1907 (AIY90933.1, 128 aa), GACE_2065 (AIY91089.1, 407 aa)
  a CDP-1,2-diacyl-sn-glycerol + sn-glycerol 3-phosphate = a 1,2-diacyl-sn-glycero-3-phospho-(1'-sn-glycero-3'-phosphate) + CMP + H(+)
Not found in this genome: PlsB (COG2937), PlsC (COG0204), PgpA (COG1267), PgpB (COG0671)
